Lysine biosynthesis - Streptantibioticus cattleyicolor NRRL 8057 = DSM 46488
KEGG pathway sct00300
Organism: Streptantibioticus cattleyicolor NRRL 8057 = DSM 46488 (Prokaryotes > Bacteria > Actinomycetota > Streptantibioticus)
The steps and any description are KEGG's general ones. This genome's genes are matched to them by orthology.
Class: Metabolism > Amino acid metabolism

## Lysine biosynthesis, succinyl-DAP pathway, aspartate => lysine (module M00016, complete in this genome)
Step 1: L-Aspartate => 4-Phospho-L-aspartate. ATP + L-Aspartate <=> ADP + 4-Phospho-L-aspartate (R00480, EC 2.7.2.4). Catalysed by aspartate kinase: ask (SCAT_2944), SCAT_p1376.
Step 2: 4-Phospho-L-aspartate => L-Aspartate 4-semialdehyde. L-Aspartate 4-semialdehyde + Orthophosphate + NADP+ <=> 4-Phospho-L-aspartate + NADPH + H+ (R02291, EC 1.2.1.11). Catalysed by aspartate-semialdehyde dehydrogenase: asd (SCAT_2513), asd (SCAT_2943), asd (SCAT_p1375).
Step 3: L-Aspartate 4-semialdehyde => (2S,4S)-4-Hydroxy-2,3,4,5-tetrahydrodipicolinate. L-Aspartate 4-semialdehyde + Pyruvate <=> (2S,4S)-4-Hydroxy-2,3,4,5-tetrahydrodipicolinate + H2O (R10147, EC 4.3.3.7). Catalysed by 4-hydroxy-tetrahydrodipicolinate synthase: SCAT_0383, dapA (SCAT_2514), dapA (SCAT_4516).
Step 4: (2S,4S)-4-Hydroxy-2,3,4,5-tetrahydrodipicolinate => 2,3,4,5-Tetrahydrodipicolinate. 2,3,4,5-Tetrahydrodipicolinate + NAD+ + H2O <=> (2S,4S)-4-Hydroxy-2,3,4,5-tetrahydrodipicolinate + NADH + H+ (R04198, EC 1.17.1.8). Catalysed by 4-hydroxy-tetrahydrodipicolinate reductase: dapB (SCAT_4511). Alternatively: 2,3,4,5-Tetrahydrodipicolinate + NADP+ + H2O <=> (2S,4S)-4-Hydroxy-2,3,4,5-tetrahydrodipicolinate + NADPH + H+ (R04199, EC 1.17.1.8). Catalysed by 4-hydroxy-tetrahydrodipicolinate reductase: dapB.
Step 5: 2,3,4,5-Tetrahydrodipicolinate => N-Succinyl-2-L-amino-6-oxoheptanedioate. Succinyl-CoA + 2,3,4,5-Tetrahydrodipicolinate + H2O <=> CoA + N-Succinyl-2-L-amino-6-oxoheptanedioate (R04365, EC 2.3.1.117). Catalysed by 2,3,4,5-tetrahydropyridine-2,6-dicarboxylate N-succinyltransferase: SCAT_1080.
Step 6: N-Succinyl-2-L-amino-6-oxoheptanedioate <=> N-Succinyl-LL-2,6-diaminoheptanedioate. N-Succinyl-LL-2,6-diaminoheptanedioate + 2-Oxoglutarate <=> N-Succinyl-2-L-amino-6-oxoheptanedioate + L-Glutamate (R04475, EC 2.6.1.17). Catalysed by acetylornithine/N-succinyldiaminopimelate aminotransferase: argD (SCAT_5248); N-succinyldiaminopimelate aminotransferase: ybdL (SCAT_3317).
Step 7: N-Succinyl-LL-2,6-diaminoheptanedioate => LL-2,6-Diaminoheptanedioate. N-Succinyl-LL-2,6-diaminoheptanedioate + H2O <=> Succinate + LL-2,6-Diaminoheptanedioate (R02734, EC 3.5.1.18). Catalysed by succinyl-diaminopimelate desuccinylase: dapE (SCAT_3996).
Step 8: LL-2,6-Diaminoheptanedioate <=> meso-2,6-Diaminoheptanedioate (R02735, EC 5.1.1.7). Catalysed by diaminopimelate epimerase: dapF (SCAT_4565).
Step 9: meso-2,6-Diaminoheptanedioate => L-Lysine. meso-2,6-Diaminoheptanedioate <=> L-Lysine + CO2 (R00451, EC 4.1.1.20). Catalysed by diaminopimelate decarboxylase: lysA (SCAT_0405), SCAT_2089, lysA (SCAT_4173), SCAT_4274.

## Further reactions
  meso-2,6-Diaminoheptanedioate => UDP-N-acetylmuramoyl-L-alanyl-gamma-D-glutamyl-meso-2,6-diaminopimelate. ATP + UDP-N-acetylmuramoyl-L-alanyl-D-glutamate + meso-2,6-Diaminoheptanedioate <=> ADP + Orthophosphate + UDP-N-acetylmuramoyl-L-alanyl-gamma-D-glutamyl-meso-2,6-diaminopimelate (R02788, EC 6.3.2.13). Catalysed by UDP-N-acetylmuramoyl-L-alanyl-D-glutamate--2,6-diaminopimelate ligase: murE (SCAT_1206).
  UDP-N-acetylmuramoyl-L-alanyl-gamma-D-glutamyl-meso-2,6-diaminopimelate => UDP-N-acetylmuramoyl-L-alanyl-D-glutamyl-6-carboxy-L-lysyl-D-alanyl-D-alanine. ATP + UDP-N-acetylmuramoyl-L-alanyl-gamma-D-glutamyl-meso-2,6-diaminopimelate + D-Alanyl-D-alanine <=> ADP + Orthophosphate + UDP-N-acetylmuramoyl-L-alanyl-D-glutamyl-6-carboxy-L-lysyl-D-alanyl-D-alanine (R04617, EC 6.3.2.10). Catalysed by UDP-N-acetylmuramoyl-tripeptide--D-alanyl-D-alanine ligase: murF (SCAT_1205).
  L-Homoserine <=> L-Aspartate 4-semialdehyde. L-Homoserine + NAD+ <=> L-Aspartate 4-semialdehyde + NADH + H+ (R01773, EC 1.1.1.3). Catalysed by homoserine dehydrogenase: hom (SCAT_4174).
  L-Homoserine <=> L-Aspartate 4-semialdehyde. L-Homoserine + NADP+ <=> L-Aspartate 4-semialdehyde + NADPH + H+ (R01775, EC 1.1.1.3). Catalysed by homoserine dehydrogenase: hom.

## Modules complete in this genome
  Lysine biosynthesis, succinyl-DAP pathway, aspartate => lysine (M00016)
